L-proline degradation into L-glutamate in Streptomyces nitrosporeus

Class: Amino-acid degradation. Proteins placed by automatic annotation (unreviewed entries).

Sub-pathway: L-glutamate from L-proline
Step 1 of 2: proline dehydrogenase (EC 1.5.5.2). Genes: CP967_09325 (A0A5J6F708)
  L-proline + a quinone = (S)-1-pyrroline-5-carboxylate + a quinol + H(+) [RHEA:23784]
Step 2 of 2: L-glutamate gamma-semialdehyde dehydrogenase (EC 1.2.1.88). Genes: pruA (CP967_09320, A0A5J6F8U7)
  L-glutamate 5-semialdehyde + NAD(+) + H2O = L-glutamate + NADH + 2 H(+) [RHEA:30235]
